L-valine biosynthesis in Martelella lutilitoris

Class: Amino-acid biosynthesis. Proteins placed by automatic annotation (unreviewed entries).

Sub-pathway: L-valine from pyruvate
Step 1 of 4: acetolactate synthase (EC 2.2.1.6). Genes: ilvN (FF124_16735, A0A5C4JMT9), FF124_16740 (A0A5C4JPS5)
  2 pyruvate + H(+) = (2S)-2-acetolactate + CO2 [RHEA:25249]
Step 2 of 4: ketol-acid reductoisomerase (NADP(+)) (EC 1.1.1.86); ketol-acid reductoisomerase [NAD(P)(+)] (EC 1.1.1.383). Genes: ilvC (FF124_14500, A0A5C4JQ14)
  (2R)-2,3-dihydroxy-3-methylbutanoate + NADP(+) = (2S)-2-acetolactate + NADPH + H(+) [RHEA:22068]
  (2R,3R)-2,3-dihydroxy-3-methylpentanoate + NADP(+) = (S)-2-ethyl-2-hydroxy-3-oxobutanoate + NADPH + H(+) [RHEA:13493]
Step 3 of 4: dihydroxy-acid dehydratase (EC 4.2.1.9). Genes: ilvD (FF124_07320, A0A5C4JRY0)
  (2R)-2,3-dihydroxy-3-methylbutanoate = 3-methyl-2-oxobutanoate + H2O [RHEA:24809]
  (2R,3R)-2,3-dihydroxy-3-methylpentanoate = (S)-3-methyl-2-oxopentanoate + H2O [RHEA:27694]
